5-methoxycarbonylmethyl-2-thiouridine-tRNA biosynthesis in Bos indicus x Bos taurus

Class: tRNA modification. Proteins placed by automatic annotation (unreviewed entries).

Member: tRNA carboxymethyluridine synthase (EC 2.3.1.311). Genes: ELP3 (A0A4W2H579)
  uridine(34) in tRNA + acetyl-CoA + S-adenosyl-L-methionine + H2O = 5-(carboxymethyl)uridine(34) in tRNA + 5'-deoxyadenosine + L-methionine + CoA + 2 H(+) [RHEA:61020]
Other members. Genes: ENSBIXG00000008468.1 (A0A4W2BPI5), ENSBIXG00000009901.1 (A0A4W2BTQ0), CTU2 (A0A4W2C9C0), ELP5 (A0A4W2CA95), URM1 (A0A4W2CRA9), ENSBIXG00000023357.1 (A0A4W2D222), ENSBIXG00000016401.1 (A0A4W2E2X8), CTU1 (A0A4W2E509), LOC113876127 (A0A4W2HYB8)
